Pyrimidine metabolism - Hydrogenophilus thermoluteolus
KEGG pathway htl00240
Organism: Hydrogenophilus thermoluteolus (Prokaryotes > Bacteria > other Pseudomonadota > Hydrogenophilus)
The steps and any description are KEGG's general ones. This genome's genes are matched to them by orthology.
Class: Metabolism > Nucleotide metabolism

## Pyrimidine ribonucleotide biosynthesis, UMP => UDP/UTP,CDP/CTP (module M00052, complete in this genome)
1) UMP <=> UDP. ATP + UMP <=> ADP + UDP (R00158, EC 2.7.4.22). Catalysed by uridylate kinase: HPTL_0859.
2) UDP <=> UTP. ATP + UDP <=> ADP + UTP (R00156, EC 2.7.4.6). Catalysed by nucleoside-diphosphate kinase: ndk (HPTL_0423).
3) UTP => CTP. ATP + UTP + Ammonia <=> ADP + Orthophosphate + CTP (R00571, EC 6.3.4.2). Catalysed by CTP synthase: HPTL_1581. Alternatively: ATP + UTP + L-Glutamine + H2O <=> ADP + Orthophosphate + CTP + L-Glutamate (R00573, EC 6.3.4.2). Catalysed by CTP synthase: HPTL_1581.
4) CTP <=> CDP. ATP + CDP <=> ADP + CTP (R00570, EC 2.7.4.6). Catalysed by nucleoside-diphosphate kinase: ndk.

## De novo pyrimidine biosynthesis, glutamine (+ PRPP) => UMP (module M00051, partly present)
1) L-Glutamine => Carbamoyl phosphate. 2 ATP + L-Glutamine + HCO3- + H2O <=> 2 ADP + Orthophosphate + L-Glutamate + Carbamoyl phosphate (R00575, EC 6.3.5.5). Catalysed by carbamoyl-phosphate synthase large subunit: carB (HPTL_1190); carbamoyl-phosphate synthase small subunit: carA (HPTL_1191).
2) Carbamoyl phosphate => N-Carbamoyl-L-aspartate. Carbamoyl phosphate + L-Aspartate <=> Orthophosphate + N-Carbamoyl-L-aspartate (R01397, EC 2.1.3.2). Catalysed by aspartate carbamoyltransferase catalytic subunit: pyrB (HPTL_1726).
3) N-Carbamoyl-L-aspartate <=> (S)-Dihydroorotate. (S)-Dihydroorotate + H2O <=> N-Carbamoyl-L-aspartate (R01993, EC 3.5.2.3). Catalysed by dihydroorotase: HPTL_0760, pyrC (HPTL_1727).
4) (S)-Dihydroorotate <=> Orotate. (S)-Dihydroorotate + Quinone <=> Orotate + Hydroquinone (R01868, EC 1.3.5.2). Catalysed by dihydroorotate dehydrogenase: HPTL_1635.
5) Orotate + 5-Phospho-alpha-D-ribose 1-diphosphate <=> Orotidine 5'-phosphate. Orotidine 5'-phosphate + Diphosphate <=> Orotate + 5-Phospho-alpha-D-ribose 1-diphosphate (R01870, EC 2.4.2.10). Catalysed by orotate phosphoribosyltransferase: pyrE (HPTL_0167).
6) Orotidine 5'-phosphate => UMP. Orotidine 5'-phosphate <=> UMP + CO2 (R00965, EC 4.1.1.23). Catalysed by orotidine-5'-phosphate decarboxylase: HPTL_1011.

## Pyrimidine deoxyribonucleotide biosynthesis, UDP => dTTP (module M00938, partly present)
1) UDP => dUDP. dUDP + Thioredoxin disulfide + H2O <=> Thioredoxin + UDP (R02018, EC 1.17.4.1). Catalysed by ribonucleoside-diphosphate reductase alpha chain: HPTL_1508.
2) dUDP <=> dUTP. ATP + dUDP <=> ADP + dUTP (R02331, EC 2.7.4.6). Catalysed by nucleoside-diphosphate kinase: ndk.
3) dUTP => dUMP. dUTP + H2O <=> dUMP + Diphosphate (R02100, EC 3.6.1.23). Catalysed by dUTP diphosphatase: HPTL_0803.
4) dUMP => dTMP. dUMP + 5,10-Methylenetetrahydrofolate <=> Dihydrofolate + dTMP (R02101, EC 2.1.1.45). Catalysed by thymidylate synthase: HPTL_0910.
5) dTMP => dTDP. ATP + dTMP <=> ADP + dTDP (R02094, EC 2.7.4.9). Catalysed by dTMP kinase: HPTL_1104.
6) dTDP <=> dTTP. ATP + dTDP <=> ADP + dTTP (R02093, EC 2.7.4.6). Catalysed by nucleoside-diphosphate kinase: ndk.

## Deoxyribonucleotide biosynthesis, ADP/GDP/CDP/UDP => dATP/dGTP/dCTP/dUTP (module M00053, partly present)
1) ADP => dADP. dADP + Thioredoxin disulfide + H2O <=> Thioredoxin + ADP (R02017, EC 1.17.4.1). Catalysed by ribonucleoside-diphosphate reductase alpha chain: HPTL_1508.
2) dADP => dATP. ATP + dADP <=> ADP + dATP (R01137, EC 2.7.4.6). Catalysed by nucleoside-diphosphate kinase: ndk.
3) New starting compound: GDP => dGDP. dGDP + Thioredoxin disulfide + H2O <=> GDP + Thioredoxin (R02019, EC 1.17.4.1). Catalysed by ribonucleoside-diphosphate reductase alpha chain: HPTL_1508.
4) dGDP => dGTP. ATP + dGDP <=> ADP + dGTP (R01857, EC 2.7.4.6). Catalysed by nucleoside-diphosphate kinase: ndk.
5) New starting compound: CDP => dCDP. dCDP + Thioredoxin disulfide + H2O <=> Thioredoxin + CDP (R02024, EC 1.17.4.1). Catalysed by ribonucleoside-diphosphate reductase alpha chain: HPTL_1508.
6) dCDP <=> dCTP. ATP + dCDP <=> ADP + dCTP (R02326, EC 2.7.4.6). Catalysed by nucleoside-diphosphate kinase: ndk.
7) New starting compound: UDP => dUDP. Reaction R02018 (HPTL_1508), as in step 1 of module M00938.
8) dUDP <=> dUTP. Reaction R02331 (ndk), as in step 2 of module M00938.

## Further reactions
  3-Oxopropanoate => 3-Hydroxypropanoate. 3-Hydroxypropanoate + NADP+ <=> 3-Oxopropanoate + NADPH + H+ (R09289, EC 1.1.1.-). Catalysed by 3-hydroxypropanoate dehydrogenase: HPTL_0600.
  Uracil => UMP. UMP + Diphosphate <=> Uracil + 5-Phospho-alpha-D-ribose 1-diphosphate (R00966, EC 2.4.2.9). Catalysed by pyrimidine operon attenuation protein / uracil phosphoribosyltransferase: HPTL_1725.
  UMP => Uridine. UMP + H2O <=> Uridine + Orthophosphate (R00963, EC 3.1.3.5). Catalysed by 5'/3'-nucleotidase: surE (HPTL_1821).
  dUMP => dUDP. ATP + dUMP <=> ADP + dUDP (R02098, EC 2.7.4.9). Catalysed by dTMP kinase: HPTL_1104.
  dUMP => Deoxyuridine. dUMP + H2O <=> Deoxyuridine + Orthophosphate (R02102, EC 3.1.3.5). Catalysed by 5'/3'-nucleotidase: surE.
  dTMP => Thymidine. dTMP + H2O <=> Thymidine + Orthophosphate (R01569, EC 3.1.3.5). Catalysed by 5'/3'-nucleotidase: surE.
  dTTP => dTMP. dTTP + H2O <=> dTMP + Diphosphate (R11323, EC 3.6.1.-). Catalysed by nucleoside triphosphate pyrophosphatase: HPTL_0218.
  UTP => UMP. UTP + H2O <=> UMP + Diphosphate (R00662, EC 3.6.1.-). Catalysed by nucleoside triphosphate pyrophosphatase: HPTL_0218.
  CTP => CMP. CTP + H2O <=> CMP + Diphosphate (R00515, EC 3.6.1.-). Catalysed by nucleoside triphosphate pyrophosphatase: HPTL_0218.
  CMP => Cytidine. CMP + H2O <=> Cytidine + Orthophosphate (R00511, EC 3.1.3.5). Catalysed by 5'/3'-nucleotidase: surE.
  dCMP => Deoxycytidine. dCMP + H2O <=> Deoxycytidine + Orthophosphate (R01664, EC 3.1.3.5). Catalysed by 5'/3'-nucleotidase: surE.
  2'-Deoxy-5-hydroxymethylcytidine-5'-diphosphate => 2'-Deoxy-5-hydroxymethylcytidine-5'-triphosphate. 2'-Deoxy-5-hydroxymethylcytidine-5'-diphosphate + ATP <=> 2'-Deoxy-5-hydroxymethylcytidine-5'-triphosphate + ADP (R00139, EC 2.7.4.6). Catalysed by nucleoside-diphosphate kinase: ndk.
  dCTP => dUTP. dCTP + H2O <=> dUTP + Ammonia (R02325, EC 3.5.4.13). Catalysed by dCTP deaminase: HPTL_0907.
  3'-UMP => Uridine. 3'-UMP + H2O <=> Uridine + Orthophosphate (R01877, EC 3.1.3.6). Catalysed by 5'/3'-nucleotidase: surE.
  3'-CMP => Cytidine. 3'-CMP + H2O <=> Cytidine + Orthophosphate (R02370, EC 3.1.3.6). Catalysed by 5'/3'-nucleotidase: surE.

## Compounds on the reference map, across all species
UDP; DNA; RNA; CMP; CTP; L-Glutamine; UTP; Urea; beta-Alanine; UMP; Uracil; CDP; 5-Phospho-alpha-D-ribose 1-diphosphate; Carbamoyl phosphate; Thymine; Thymidine; 3-Oxopropanoate; dCMP; Orotate; Uridine; (S)-Dihydroorotate; dTDP; dTMP; dUMP; Cytosine; Malonate; 5,6-Dihydrouracil; N-Carbamoyl-L-aspartate; dCTP; dTTP; dUTP; Cytidine; Deoxyuridine; 2-Deoxy-D-ribose 1-phosphate; dCDP; Barbiturate; Deoxycytidine; 3',5'-Cyclic CMP; 3-Hydroxypropanoate; Orotidine 5'-phosphate; Pseudouridine 5'-phosphate; (R)-3-Amino-2-methylpropanoate; dUDP; 3'-UMP; Carbamate; Pseudouridine; Methylmalonate; 2',3'-Cyclic CMP; 2',3'-Cyclic UMP; 5-Methylcytosine; 3-Ureidopropionate; 5-Hydroxymethyldeoxycytidylate; 5-Methylbarbiturate; 3'-CMP; P1,P4-Bis(5'-uridyl) tetraphosphate; 2'-Deoxy-5-hydroxymethylcytidine-5'-diphosphate; 2'-Deoxy-5-hydroxymethylcytidine-5'-triphosphate; 3-Oxo-3-ureidopropanoate; (Z)-3-Ureidoacrylate peracid; (Z)-3-Peroxyaminoacrylate; Aminoacrylate; Ureidoacrylate; 3-Oxo-3-ureidoisobutyrate; (R)-5,6-Dihydrothymine; (R)-3-Ureidoisobutyrate; 3',5'-Cyclic UMP

## Modules complete in this genome
  Pyrimidine ribonucleotide biosynthesis, UMP => UDP/UTP,CDP/CTP (M00052)

## Related pathways
  Pentose phosphate pathway; Arginine biosynthesis; Alanine, aspartate and glutamate metabolism; Valine, leucine and isoleucine degradation; beta-Alanine metabolism
